Organism: Candidatus Pantoea floridensis. Proteins placed by automatic annotation (unreviewed entries).

Sub-pathway: agmatine from L-arginine
Step 1 of 1: arginine decarboxylase (EC 4.1.1.19). Genes: speA (SAMN06273570_2562, A0A286BVJ7)
  L-arginine + H(+) = agmatine + CO2 [RHEA:17641]

Pathway: agmatine biosynthesis (amine and polyamine biosynthesis) in Candidatus Pantoea floridensis.
